MapMan bin: Chromatin organisation > chromatin structure > DNA bending
Species: Schrenkiella parvula
Database: MapMan bin assignment (PLAZA 5.0)
Identifier: 12.1.3
Parent bin: Chromatin organisation > chromatin structure
Child terms with annotated genes: Chromatin organisation > chromatin structure > DNA bending > architectural protein (HMG-B) (15)

Chromatin organisation > chromatin structure > DNA bending > architectural protein (HMG-B) (15):
Sp4g16720 Sp7g33350 SpUn0748_0010 Sp4g15180 Sp1g03720 Sp6g06370 Sp3g11550 Sp7g21760 Sp1g18410 Sp1g18420 Sp2g23750 Sp1g41270 Sp3g30920 Sp5g31230 Sp5g10390
